A KEGG organism pathway
Organism: Rhizobium rosettiformans (Prokaryotes > Bacteria > Alphaproteobacteria > Rhizobium)
Genes are placed on KEGG's reference pathway by orthology. The organism may not use every step.

Reactions:
- L-Methionine => S-Adenosyl-L-methionine. Orthophosphate + Diphosphate + S-Adenosyl-L-methionine <=> ATP + L-Methionine + H2O (R00177, EC 2.5.1.6). Catalysed by S-adenosylmethionine synthetase: D4A92_08695.
- cis-beta-D-Glucosyl-2-hydroxycinnamate => cis-2-Hydroxycinnamate. cis-beta-D-Glucosyl-2-hydroxycinnamate + H2O <=> cis-2-Hydroxycinnamate + D-Glucose (R04998, EC 3.2.1.21). Catalysed by beta-glucosidase: D4A92_17375; beta-glucosidase: D4A92_01450.
- 3-Dehydroshikimate => 3,5-Dehydroshikimate. 3-Dehydroshikimate + NADP+ <=> 3,5-Dehydroshikimate + NADPH + H+ (R12885, EC 1.1.1.25). Catalysed by shikimate dehydrogenase: D4A92_06010.

Compounds on the reference map, across all species:
S-Adenosyl-L-methionine; Acetyl-CoA; Oxaloacetate; L-Aspartate; L-Methionine; Phosphoenolpyruvate; L-Tryptophan; L-Phenylalanine; L-Tyrosine; Malonyl-CoA; Anthranilate; Agmatine; p-Coumaroyl-CoA; Chorismate; Prephenate; Caffeoyl-CoA; Geranylgeranyl diphosphate; Feruloyl-CoA; trans-Cinnamate; trans,trans-Farnesyl diphosphate; Indole; Shikimate; Coniferyl alcohol; Squalene; Bergaptol; Xanthotoxol; (S)-2,3-Epoxysqualene; 1-O-Galloyl-beta-D-glucose; 3-(2-Hydroxyphenyl)propanoate; Gallate; Scopolin; Bergapten; Scopoletin; trans-2-Hydroxycinnamate; Xanthotoxin; Isopimpinellin; Dihydrocoumarin; 3-Dehydroshikimate; 5-Hydroxyxanthotoxin; Indoleglycerol phosphate; p-Coumaroylagmatine; Pentagalloylglucose; DIMBOA-glucoside; trans-beta-D-Glucosyl-2-hydroxycinnamate; Nicotianamine; (+)-Pinoresinol; cis-2-Hydroxycinnamate; cis-beta-D-Glucosyl-2-hydroxycinnamate; Coumarin; Zeaxanthin; Dronabinol; Cannabidiol; Gramine; Hordatine A; Hordatine B; Crocetin; Crocin; beta-Amyrin; Echinocystic acid; Ginsenoside Rg1; Quillaic acid; Angelicin; Esculetin; Fraxetin; Marmesin; Psoralen; Scoparone; Umbelliferone; Deoxypodophyllotoxin; Dihydroanhydropodorhizol; Lariciresinol; Matairesinol; Cannabidiolic acid; Podophyllotoxin; 3-Hydroxyindolin-2-one; Indolin-2-one; 2'-Deoxymugineic acid; 3''-Deamino-3''-oxonicotianamine; Mugineic acid; 3-Epihydroxymugineic acid; 3-Epihydroxy-2'-deoxymugineic acid; HBOA; DIBOA; DIBOA-glucoside; Picrocrocin; Safranal; Oleanolic acid; trans-Crocetin (beta-D-glucosyl) (beta-D-gentibiosyl) ester; TRIBOA-glucoside; Isoscopoletin; Osthenol; Demethylsuberosin; Secoisolariciresinol; Feruloylagmatine; (+)-Columbianetin; Crocetin dialdehyde; (3S)-3-Hydroxycyclocitral; Dammarenediol-II; beta-D-Glucosyl crocetin; Bis(beta-D-glucosyl) crocetin; beta-D-Gentiobiosyl crocetin; Cannabigerolate; 3,5,7-Trioxododecanoyl-CoA; 2,4-Dihydroxy-6-pentylbenzoate; (-)-Lariciresinol; (-)-Pinoresinol; (+)-Secoisolariciresinol; Ginsenoside Rb1; Protopanaxadiol; Protopanaxatriol; Ginsenoside Rd; Ginsenoside Rg3; Ginsenoside F2; Ginsenoside F1; beta-Citraurin; Bursehernin; (-)-5'-Demethylyatein; Pluviatolide; 6-Hydroxyferuloyl-CoA; 3-(Aminomethyl)indole; (1H-Indol-3-yl)-N-methylmethanamine; Delta9-Tetrahydrocannabinolate; Sideretin; 2,4-Dihydroxycinnamoyl-CoA; Ginsenoside C-K; (20S)-Ginsenoside Rh2; Ginsenoside Rh1; Bergamottin; Epoxybergamottin; 6',7'-Dihydroxybergamottin; 3,5-Dehydroshikimate; 5,8-Dihydroxypsoralen; 8-Hydroxybergapten; 6,7,8-Trihydroxycoumarin; Quillaic acid 3-O-beta-D-glucuronide; Quillaic acid 3-O-beta-D-galactosyl-1,2-beta-D-glucuronide; Quillaic acid 3-O-beta-D-xylosyl-1,3-(beta-D-galactosyl-1,2)-beta-D-glucuronide; Quillaic acid 3-O-alpha-L-rhamnosyl-1,3-(beta-D-galactosyl-1,2)-beta-D-glucuronide; Quillaic acid 3-O-beta-D-xylosyl-1,3-(beta-D-galactosyl-1,2)-beta-D-glucuronide-28-O-beta-D-fucoside; Quillaic acid 3-O-alpha-L-rhamnosyl-1,3-(beta-D-galactosyl-1,2)-beta-D-glucuronide-28-O-beta-D-fucoside; Quillaic acid 3-O-beta-D-xylosyl-1,3-(beta-D-galactosyl-1,2)-beta-D-glucuronide-28-O-alpha-L-rhamnosyl-1,2-beta-D-fucoside; Quillaic acid 3-O-alpha-L-rhamnosyl-1,3-(beta-D-galactosyl-1,2)-beta-D-glucuronide-28-O-alpha-L-rhamnosyl-1,2-beta-D-fucoside; Quillaic acid 3-O-beta-D-xylosyl-1,3-(beta-D-galactosyl-1,2)-beta-D-glucuronide-28-O-beta-D-xylosyl-1,4-alpha-L-rhamnosyl-1,2-beta-D-fucoside; Quillaic acid 3-O-alpha-L-rhamnosyl-1,3-(beta-D-galactosyl-1,2)-beta-D-glucuronide-28-O-beta-D-xylosyl-1,4-alpha-L-rhamnosyl-1,2-beta-D-fucoside; Quillaic acid 3-O-beta-D-xylosyl-1,3-(beta-D-galactosyl-1,2)-beta-D-glucuronide-28-O-beta-D-xylosyl-1,3-beta-D-xylosyl-1,4-alpha-L-rhamnosyl-1,2-beta-D-fucoside; Quillaic acid 3-O-alpha-L-rhamnosyl-1,3-(beta-D-galactosyl-1,2)-beta-D-glucuronide-28-O-beta-D-xylosyl-1,3-beta-D-xylosyl-1,4-alpha-L-rhamnosyl-1,2-beta-D-fucoside; Quillaic acid 3-O-beta-D-xylosyl-1,3-(beta-D-galactosyl-1,2)-beta-D-glucuronide-28-O-beta-D-apiosyl-1,3-beta-D-xylosyl-1,4-alpha-L-rhamnosyl-1,2-beta-D-fucoside; Quillaic acid 3-O-alpha-L-rhamnosyl-1,3-(beta-D-galactosyl-1,2)-beta-D-glucuronide-28-O-beta-D-apiosyl-1,3-beta-D-xylosyl-1,4-alpha-L-rhamnosyl-1,2-beta-D-fucoside; Quillaic acid 3-O-beta-D-xylosyl-1,3-(beta-D-galactosyl-1,2)-beta-D-glucuronide 28-O-beta-D-apiosyl-1,3-beta-D-xylosyl-1,4-(beta-D-glucosyl-1,3)-alpha-L-rhamnosyl-1,2-(alpha-L-rhamnosyl-1,3)-4-O-acetyl-beta-D-fucoside

This pathway is Biosynthesis of various plant secondary metabolites - Rhizobium rosettiformans.
KEGG pathway rros00999
Class: Metabolism > Biosynthesis of other secondary metabolites

Related pathways:
- Glycolysis / Gluconeogenesis; Citrate cycle (TCA cycle); Cysteine and methionine metabolism; Phenylalanine, tyrosine and tryptophan biosynthesis; Terpenoid backbone biosynthesis
